L-arginine biosynthesis in Petrotoga mobilis SJ95

Class: Amino-acid biosynthesis. Proteins placed by automatic annotation (unreviewed entries).

Sub-pathway: N(2)-acetyl-L-ornithine from L-glutamate
Step 1 of 4: amino-acid N-acetyltransferase (EC 2.3.1.1); glutamate N-acetyltransferase (EC 2.3.1.35). Genes: argJ (Pmob_1696, A9BI98)
  L-glutamate + acetyl-CoA = N-acetyl-L-glutamate + CoA + H(+) [RHEA:24292]
  N(2)-acetyl-L-ornithine + L-glutamate = N-acetyl-L-glutamate + L-ornithine [RHEA:15349]
Step 3 of 4: N-acetyl-gamma-glutamyl-phosphate reductase (EC 1.2.1.38). Genes: argC (Pmob_1702, A9BIA4)
  N-acetyl-L-glutamate 5-semialdehyde + phosphate + NADP(+) = N-acetyl-L-glutamyl 5-phosphate + NADPH + H(+) [RHEA:21588]
Step 4 of 4: acetylornithine transaminase (EC 2.6.1.11). Genes: argD (Pmob_1698, A9BIA0)
  N(2)-acetyl-L-ornithine + 2-oxoglutarate = N-acetyl-L-glutamate 5-semialdehyde + L-glutamate [RHEA:18049]

Sub-pathway: carbamoyl phosphate from bicarbonate
Step 1 of 1: carbamoyl-phosphate synthase (glutamine-hydrolyzing) (EC 6.3.5.5). Genes: carA (Pmob_1699, A9BIA1)
  hydrogencarbonate + L-glutamine + 2 ATP + H2O = carbamoyl phosphate + L-glutamate + 2 ADP + phosphate + 2 H(+) [RHEA:18633]
  L-glutamine + H2O = L-glutamate + NH4(+) [RHEA:15889]

Sub-pathway: L-arginine from L-ornithine and carbamoyl phosphate
Step 2 of 3: argininosuccinate synthase (EC 6.3.4.5); carbamoyl-phosphate synthase (glutamine-hydrolyzing) (EC 6.3.5.5); carbamoyl-phosphate synthase (ammonia) (EC 6.3.4.16). Genes: carB (Pmob_1700, A9BIA2)
  L-citrulline + L-aspartate + ATP = 2-(N(omega)-L-arginino)succinate + AMP + diphosphate + H(+) [RHEA:10932]
  hydrogencarbonate + L-glutamine + 2 ATP + H2O = carbamoyl phosphate + L-glutamate + 2 ADP + phosphate + 2 H(+) [RHEA:18633]
  hydrogencarbonate + NH4(+) + 2 ATP = carbamoyl phosphate + 2 ADP + phosphate + 2 H(+) [RHEA:18029]
